Menaquinone biosynthesis in Veronia pacifica

Class: Quinol/quinone metabolism. Proteins placed by automatic annotation (unreviewed entries).

Sub-pathway: menaquinol from 1,4-dihydroxy-2-naphthoate
Step 2 of 2: demethylmenaquinone methyltransferase (EC 2.1.1.163); 2-methoxy-6-polyprenyl-1,4-benzoquinol methylase (EC 2.1.1.201). Genes: ubiE (A8L45_10160, A0A1C3EJI9)
  a 2-demethylmenaquinol + S-adenosyl-L-methionine = a menaquinol + S-adenosyl-L-homocysteine + H(+) [RHEA:42640]
  a 2-methoxy-6-(all-trans-polyprenyl)benzene-1,4-diol + S-adenosyl-L-methionine = a 5-methoxy-2-methyl-3-(all-trans-polyprenyl)benzene-1,4-diol + S-adenosyl-L-homocysteine + H(+) [RHEA:28286]
